Organism: Nitrosospira multiformis ATCC 25196, genome GCF_000196355.1 (Betaproteobacteria); 2 of 12 orthologous groups of one pathway present.

- MoaD, Molybdopterin synthase sulfur carrier subunit MoaD (COG1977; EC 2.8.1.12): NMUL_RS05110 (WP_011380318.1, 90 aa)
  2 [molybdopterin-synthase sulfur-carrier protein]-C-terminal-Gly-aminoethanethioate + cyclic pyranopterin phosphate + H2O = molybdopterin + 2 [molybdopterin-synthase sulfur-carrier protein]-C-terminal Gly-Gly + 2 H(+)
- ThiF, Molybdopterin biosynthesis adenylyltransferase (COG0476; EC 2.7.7.80): NMUL_RS05120 (WP_011380320.1, 390 aa), NMUL_RS05875 (WP_011380462.1, 250 aa)
  [molybdopterin-synthase sulfur-carrier protein]-C-terminal Gly-Gly + ATP + H(+) = [molybdopterin-synthase sulfur-carrier protein]-C-terminal Gly-Gly-AMP + diphosphate
Not found in this genome: ModA (COG0725), ModB (COG4149), ModC (COG4148), MoaA (COG2896), MoaC (COG0315), MoaE (COG0314), MobA (COG0746), MobB (COG1763), MoeA (COG0303), MoaB (COG0521)

Pathway or system: Molybdopterin biosynthesis.
